beta-Alanine metabolism - Leptospira kirschneri
KEGG pathway lkr00410
Organism: Leptospira kirschneri (Prokaryotes > Bacteria > Spirochaetota > Leptospira)
Derived from the reference map by orthology, which does not show that the pathway is active here.
Class: Metabolism > Metabolism of other amino acids

Reactions
* beta-Alanine => Pantothenate. ATP + (R)-Pantoate + beta-Alanine <=> AMP + Diphosphate + Pantothenate (R02473, EC 6.3.2.1). Catalysed by pantoate--beta-alanine ligase: panC (FH602_18965).
* L-Aspartate => beta-Alanine. L-Aspartate <=> beta-Alanine + CO2 (R00489, EC 4.1.1.11). Catalysed by aspartate 1-decarboxylase: FH602_15870.
* 3-Aminopropanal => beta-Alanine. 3-Aminopropanal + NAD+ + H2O <=> beta-Alanine + NADH + H+ (R00904, EC 1.2.1.3). Catalysed by aldehyde dehydrogenase (NAD+): FH602_08935.
* 4-Aminobutyraldehyde => 4-Aminobutanoate. 4-Aminobutyraldehyde + NAD+ + H2O <=> 4-Aminobutanoate + NADH + H+ (R02549, EC 1.2.1.3). Catalysed by aldehyde dehydrogenase (NAD+): FH602_08935.
